Pathway: Fatty acid degradation - Asticcacaulis excentricus
KEGG pathway aex00071
Organism: Asticcacaulis excentricus (Prokaryotes > Bacteria > Alphaproteobacteria > Asticcacaulis)
Projected from a reference pathway through KEGG orthologs, so not all of it need apply to this organism.
Class: Metabolism > Lipid metabolism

## Reactions
* trans-Hexadec-2-enoyl-CoA <=> (S)-3-Hydroxyhexadecanoyl-CoA. (S)-3-Hydroxyhexadecanoyl-CoA <=> trans-Hexadec-2-enoyl-CoA + H2O (R04738, EC 4.2.1.17). Catalysed by 3-hydroxyacyl-CoA dehydrogenase / enoyl-CoA hydratase / 3-hydroxybutyryl-CoA epimerase: Astex_1079.
* (S)-3-Hydroxyhexadecanoyl-CoA <=> 3-Oxopalmitoyl-CoA. (S)-3-Hydroxyhexadecanoyl-CoA + NAD+ <=> 3-Oxopalmitoyl-CoA + NADH + H+ (R04737, EC 1.1.1.35). Catalysed by 3-hydroxyacyl-CoA dehydrogenase / enoyl-CoA hydratase / 3-hydroxybutyryl-CoA epimerase: Astex_1079.
* trans-Tetradec-2-enoyl-CoA <=> (S)-3-Hydroxytetradecanoyl-CoA. (S)-3-Hydroxytetradecanoyl-CoA <=> trans-Tetradec-2-enoyl-CoA + H2O (R04740, EC 4.2.1.17). Catalysed by 3-hydroxyacyl-CoA dehydrogenase / enoyl-CoA hydratase / 3-hydroxybutyryl-CoA epimerase: Astex_1079.
* (S)-3-Hydroxytetradecanoyl-CoA <=> 3-Oxotetradecanoyl-CoA. (S)-3-Hydroxytetradecanoyl-CoA + NAD+ <=> 3-Oxotetradecanoyl-CoA + NADH (R04739, EC 1.1.1.35). Catalysed by 3-hydroxyacyl-CoA dehydrogenase / enoyl-CoA hydratase / 3-hydroxybutyryl-CoA epimerase: Astex_1079.
* 2-trans-Dodecenoyl-CoA <=> (S)-3-Hydroxydodecanoyl-CoA. (S)-3-Hydroxydodecanoyl-CoA <=> 2-trans-Dodecenoyl-CoA + H2O (R04170, EC 4.2.1.17). Catalysed by 3-hydroxyacyl-CoA dehydrogenase / enoyl-CoA hydratase / 3-hydroxybutyryl-CoA epimerase: Astex_1079.
* (S)-3-Hydroxydodecanoyl-CoA <=> 3-Oxododecanoyl-CoA. (S)-3-Hydroxydodecanoyl-CoA + NAD+ <=> 3-Oxododecanoyl-CoA + NADH + H+ (R04741, EC 1.1.1.35). Catalysed by 3-hydroxyacyl-CoA dehydrogenase / enoyl-CoA hydratase / 3-hydroxybutyryl-CoA epimerase: Astex_1079.
* trans-Dec-2-enoyl-CoA <=> (S)-Hydroxydecanoyl-CoA. (S)-Hydroxydecanoyl-CoA <=> trans-Dec-2-enoyl-CoA + H2O (R04744, EC 4.2.1.17). Catalysed by 3-hydroxyacyl-CoA dehydrogenase / enoyl-CoA hydratase / 3-hydroxybutyryl-CoA epimerase: Astex_1079.
* trans-Oct-2-enoyl-CoA <=> (S)-3-Hydroxyoctanoyl-CoA. (S)-3-Hydroxyoctanoyl-CoA <=> trans-Oct-2-enoyl-CoA + H2O (R04746, EC 4.2.1.17). Catalysed by 3-hydroxyacyl-CoA dehydrogenase / enoyl-CoA hydratase / 3-hydroxybutyryl-CoA epimerase: Astex_1079.
* (S)-3-Hydroxyoctanoyl-CoA <=> 3-Oxooctanoyl-CoA. (S)-3-Hydroxyoctanoyl-CoA + NAD+ <=> 3-Oxooctanoyl-CoA + NADH + H+ (R04745, EC 1.1.1.35). Catalysed by 3-hydroxyacyl-CoA dehydrogenase / enoyl-CoA hydratase / 3-hydroxybutyryl-CoA epimerase: Astex_1079.
* trans-Hex-2-enoyl-CoA <=> (S)-Hydroxyhexanoyl-CoA. (S)-Hydroxyhexanoyl-CoA <=> trans-Hex-2-enoyl-CoA + H2O (R04749, EC 4.2.1.17). Catalysed by 3-hydroxyacyl-CoA dehydrogenase / enoyl-CoA hydratase / 3-hydroxybutyryl-CoA epimerase: Astex_1079.
* (S)-Hydroxyhexanoyl-CoA <=> 3-Oxohexanoyl-CoA. (S)-Hydroxyhexanoyl-CoA + NAD+ <=> 3-Oxohexanoyl-CoA + NADH + H+ (R04748, EC 1.1.1.35). Catalysed by 3-hydroxyacyl-CoA dehydrogenase / enoyl-CoA hydratase / 3-hydroxybutyryl-CoA epimerase: Astex_1079.
* 3-Oxohexanoyl-CoA <=> Butanoyl-CoA + Acetyl-CoA. Acetyl-CoA + Butanoyl-CoA <=> CoA + 3-Oxohexanoyl-CoA (R01177, EC 2.3.1.9). Catalysed by acetyl-CoA C-acetyltransferase: Astex_0841, Astex_1020, Astex_1078.
* Crotonoyl-CoA <=> (S)-3-Hydroxybutanoyl-CoA. (S)-3-Hydroxybutanoyl-CoA <=> Crotonoyl-CoA + H2O (R03026, EC 4.2.1.17). Catalysed by 3-hydroxyacyl-CoA dehydrogenase / enoyl-CoA hydratase / 3-hydroxybutyryl-CoA epimerase: Astex_1079.
* (S)-3-Hydroxybutanoyl-CoA <=> Acetoacetyl-CoA. (S)-3-Hydroxybutanoyl-CoA + NAD+ <=> Acetoacetyl-CoA + NADH + H+ (R01975, EC 1.1.1.35). Catalysed by 3-hydroxyacyl-CoA dehydrogenase / enoyl-CoA hydratase / 3-hydroxybutyryl-CoA epimerase: Astex_1079.
* Acetoacetyl-CoA <=> Acetyl-CoA. 2 Acetyl-CoA <=> CoA + Acetoacetyl-CoA (R00238, EC 2.3.1.9). Catalysed by acetyl-CoA C-acetyltransferase: Astex_0841, Astex_1020, Astex_1078.
* (S)-3-Hydroxybutanoyl-CoA <=> (R)-3-Hydroxybutanoyl-CoA (R03276, EC 5.1.2.3). Catalysed by 3-hydroxyacyl-CoA dehydrogenase / enoyl-CoA hydratase / 3-hydroxybutyryl-CoA epimerase: Astex_1079.
* Acyl-carrier protein + Long-chain fatty acid <=> Long-chain acyl-[acyl-carrier protein]. ATP + Long-chain fatty acid + Acyl-carrier protein <=> AMP + Diphosphate + Long-chain acyl-[acyl-carrier protein] (R01406, EC 6.2.1.20). Catalysed by acyl-[acyl-carrier-protein]-phospholipid O-acyltransferase / long-chain-fatty-acid--[acyl-carrier-protein] ligase: Astex_2913.
* Glutaryl-CoA => Crotonoyl-CoA. Glutaryl-CoA + FAD <=> FADH2 + Crotonoyl-CoA + CO2 (R02487, EC 1.3.8.6). Catalysed by glutaryl-CoA dehydrogenase: Astex_2048.
* Primary alcohol <=> Aldehyde. Primary alcohol + NAD+ <=> Aldehyde + NADH + H+ (R00623, EC 1.1.1.1). Catalysed by S-(hydroxymethyl)glutathione dehydrogenase / alcohol dehydrogenase: Astex_3082; alcohol dehydrogenase, propanol-preferring: Astex_1746.
* Oxidized rubredoxin => Reduced rubredoxin. 2 Reduced rubredoxin + NAD+ + H+ <=> 2 Oxidized rubredoxin + NADH (R02000, EC 1.18.1.3). Catalysed by 3-phenylpropionate/trans-cinnamate dioxygenase ferredoxin reductase component: Astex_1521.
